L-lysine biosynthesis via DAP pathway in Anaerotruncus colihominis DSM 17241

Class: Amino-acid biosynthesis. Proteins placed by automatic annotation (unreviewed entries).

Sub-pathway: (S)-tetrahydrodipicolinate from L-aspartate
Step 1 of 4: aspartate kinase (EC 2.7.2.4). Genes: ANACOL_04255 (B0PHG2)
  L-aspartate + ATP = 4-phospho-L-aspartate + ADP [RHEA:23776]
Step 3 of 4: 4-hydroxy-tetrahydrodipicolinate synthase (EC 4.3.3.7). Genes: dapA (ANACOL_01975, B0PB24), dapA (ANACOL_03929, B0PGR1)
  L-aspartate 4-semialdehyde + pyruvate = (2S,4S)-4-hydroxy-2,3,4,5-tetrahydrodipicolinate + H2O + H(+) [RHEA:34171]
Step 4 of 4: 4-hydroxy-tetrahydrodipicolinate reductase (EC 1.17.1.8). Genes: dapB (ANACOL_01973, B0PB22)
  (S)-2,3,4,5-tetrahydrodipicolinate + NAD(+) + H2O = (2S,4S)-4-hydroxy-2,3,4,5-tetrahydrodipicolinate + NADH + H(+) [RHEA:35323]
  (S)-2,3,4,5-tetrahydrodipicolinate + NADP(+) + H2O = (2S,4S)-4-hydroxy-2,3,4,5-tetrahydrodipicolinate + NADPH + H(+) [RHEA:35331]

Sub-pathway: LL-2,6-diaminopimelate from (S)-tetrahydrodipicolinate (aminotransferase route)
Step 1 of 1: LL-diaminopimelate aminotransferase (EC 2.6.1.83). Genes: dapL (ANACOL_02127, B0PBH5)
  (2S,6S)-2,6-diaminopimelate + 2-oxoglutarate = (S)-2,3,4,5-tetrahydrodipicolinate + L-glutamate + H2O + H(+) [RHEA:23988]

Sub-pathway: LL-2,6-diaminopimelate from (S)-tetrahydrodipicolinate (succinylase route)
Step 3 of 3: succinyl-diaminopimelate desuccinylase (EC 3.5.1.18). Genes: ANACOL_01170 (B0P8T1)
  N-succinyl-(2S,6S)-2,6-diaminopimelate + H2O = (2S,6S)-2,6-diaminopimelate + succinate [RHEA:22608]

Sub-pathway: DL-2,6-diaminopimelate from LL-2,6-diaminopimelate
Step 1 of 1: diaminopimelate epimerase (EC 5.1.1.7). Genes: dapF (ANACOL_02128, B0PBH6)
  (2S,6S)-2,6-diaminopimelate = meso-2,6-diaminopimelate [RHEA:15393]

Sub-pathway: L-lysine from DL-2,6-diaminopimelate
Step 1 of 1: diaminopimelate decarboxylase (EC 4.1.1.20). Genes: lysA (ANACOL_00757, B0P7M2)
  meso-2,6-diaminopimelate + H(+) = L-lysine + CO2 [RHEA:15101]
